One subsystem of EMBL GEMs Catenuloplanes japonicus NRRL B 16061, a genome-scale metabolic model of Catenuloplanes japonicus NRRL B 16061: 16 reactions and 21 genes.
The model file names no subsystems; reactions are grouped by the subsystem or pathway that their identifiers have in BiGG, VMH, KEGG or MetaCyc, so a group may be only a fragment of its pathway.

1. Allantoate amidinohydrolase  reversible, EC 3.5.3.4
   Allantoate + H2O <=> (-)-Ureidoglycolate + Urea  (cytosol)
   Genes: WP_033345099.1 or WP_033346556.1

2. Phosphoribosylpyrophosphate synthetase, EC 2.7.6.1
   ATP + Alpha-D-Ribose 5-phosphate <=> AMP + H+ + 5-Phospho-alpha-D-ribose 1-diphosphate  (cytosol)
   Genes: WP_033343711.1 or WP_033345500.1

3. ATP phosphoribosyltransferase, EC 2.4.2.17
   ATP + 5-Phospho-alpha-D-ribose 1-diphosphate => Diphosphate + 1-(5-Phosphoribosyl)-ATP  (cytosol)
   Genes: WP_033341072.1

4. Phosphoribosyl-ATP pyrophosphatase, EC 3.6.1.31
   H2O + 1-(5-Phosphoribosyl)-ATP => H+ + Diphosphate + 1-(5-Phosphoribosyl)-AMP  (cytosol)
   Genes: WP_033341073.1

5. Phosphoribosyl-AMP cyclohydrolase, EC 3.5.4.19
   H2O + 1-(5-Phosphoribosyl)-AMP => 1-(5-Phosphoribosyl)-5-[(5-phosphoribosylamino)methylideneamino]imidazole-4-carboxamide  (cytosol)
   Genes: WP_033346066.1

6. 1-(5-phosphoribosyl)-5-[(5-phosphoribosylamino)methylideneamino)imidazole-4-carboxamide isomerase, EC 5.3.1.16
   1-(5-Phosphoribosyl)-5-[(5-phosphoribosylamino)methylideneamino]imidazole-4-carboxamide <=> 5-[(5-phospho-1-deoxyribulos-1-ylamino)methylideneamino]-1-(5-phosphoribosyl)imidazole-4-carboxamide  (cytosol)
   Genes: WP_033346087.1

7. Imidazole-glycerol-3-phosphate synthase, EC 4.1.3.-
   L-Glutamine + 5-[(5-phospho-1-deoxyribulos-1-ylamino)methylideneamino]-1-(5-phosphoribosyl)imidazole-4-carboxamide => 5-Amino-1-(5-Phospho-D-ribosyl)imidazole-4-carboxamide + D-erythro-1-(Imidazol-4-yl)glycerol 3-phosphate + L-Glutamate + H+  (cytosol)
   Genes: WP_033346083.1

8. Imidazoleglycerol-phosphate dehydratase, EC 4.2.1.19
   D-erythro-1-(Imidazol-4-yl)glycerol 3-phosphate => H2O + 3-(Imidazol-4-yl)-2-oxopropyl phosphate  (cytosol)
   Genes: WP_033346090.1

9. Histidinol-phosphate transaminase, EC 2.6.1.9
   L-Glutamate + 3-(Imidazol-4-yl)-2-oxopropyl phosphate => 2-Oxoglutarate + L-Histidinol phosphate  (cytosol)
   Genes: WP_033342399.1 or WP_033343134.1 or WP_033346091.1 or WP_051799635.1

10. Histidinol-phosphatase, EC 3.1.3.15
   H2O + L-Histidinol phosphate => L-Histidinol + Phosphate  (cytosol)
   Genes: WP_033338644.1 or WP_033339988.1

11. Histidinol dehydrogenase, EC 1.1.1.23
   H2O + L-Histidinol + 2 NAD+ => 3 H+ + L-Histidine + 2 NADH  (cytosol)
   Genes: WP_033346092.1

12. Histidase r, EC 4.3.1.3
   L-Histidine => Ammonium + Urocanate  (cytosol)
   Genes: WP_033346558.1

13. Urocanase, EC 4.2.1.49
   H2O + Urocanate => 4-Imidazolone-5-propanoate  (cytosol)
   Genes: WP_033346555.1

14. Imidazolonepropionase, EC 3.5.2.7
   H2O + 4-Imidazolone-5-propanoate => H+ + N-Formimidoyl-L-glutamate  (cytosol)
   Genes: WP_033346557.1

15. FORGLUIH, EC 3.5.3.13
   2 H+ + H2O + N-Formimidoyl-L-glutamate => Ammonia + N-Formyl-L-glutamate  (cytosol)
   Genes: WP_085067342.1

16. N-Formyl-L-glutamate amidohydrolase, EC 3.5.1.68
   H2O + N-Formyl-L-glutamate => Formate + L-Glutamate + 2 H+  (cytosol)

Genes: WP_033345099.1, WP_033346556.1, WP_033341072.1, WP_085067342.1, WP_033346558.1, WP_033346092.1, WP_033338644.1, WP_033339988.1, WP_033342399.1, WP_033343134.1, WP_033346091.1, WP_051799635.1, WP_033346083.1, WP_033346090.1, WP_033346557.1, WP_033346066.1, WP_033341073.1, WP_033346087.1, WP_033343711.1, WP_033345500.1, WP_033346555.1

Subsystem: Histidine metabolism